TCA cycle (plant)

Organism: Glycine max
Source: Plant Reactome R-GMA-1119533; GO: tricarboxylic acid cycle (GO:0006099)

Inferred computationally, by protein orthology, from the curated rice pathway; names of forms and residue numbers follow that pathway's proteins.

Parent pathway: Generation of precursor metabolites and energy

Steps in order, forming a cycle whose starting point here is arbitrary:

Step 1: oxaloacetate + acetyl-CoA + H2O => citrate + CoA-SH
Equation: OA + Ac-CoA + H2O → CIT + CoA-SH
Takes place in: mitochondrial matrix
Catalyst: Homologues of citrate synthase (LOC_OS02G10070.1), obsolete citrate (Si)-synthase activity (EC 2.3.3.1)
Where:
  OA = oxaloacetate(2-)
  Ac-CoA = acetyl-CoA(4-)
  CIT = citrate(3-)
  CoA-SH = coenzyme A(4-)
  Homologues of citrate synthase (LOC_OS02G10070.1) = any of LOC100781418, LOC100499624
Follows, from another pathway: pyruvate + CoA-SH + NAD+ => acetyl-CoA + CO2 + NADH + H+ (in Mitochondrial pyruvate metabolism)
Next: step 2

Step 2: citrate <=> isocitrate
Equation: CIT → ISCIT
Takes place in: mitochondrial matrix
Catalyst: Homologues of aconitate hydratase 2 (LOC_OS03G04410.1), aconitate hydratase activity (EC 4.2.1.3)
Where:
  ISCIT = D-threo-isocitrate(3-)
  Homologues of aconitate hydratase 2 (LOC_OS03G04410.1) = any of LOC100499625, LOC100811955
Next: step 3

Step 3: isocitrate + NAD+ => 2-oxoglutarate + CO2 + NADH + H+
Equation: ISCIT + NAD+ → 2OG + CO2 + NADH + H+
Takes place in: mitochondrial matrix
Catalyst: IDH (NAD) complex, isocitrate dehydrogenase (NAD+) activity (EC 1.1.1.41)
Where:
  2OG = 2-oxoglutarate(2-)
  IDH (NAD) complex = complex of Homologues of IDH (NAD) r2 (LOC_OS04G40310.1, Homologues of IDH (NAD) c (LOC_OS01G16900.1)
  Homologues of IDH (NAD) r2 (LOC_OS04G40310.1 = any of LOC100778831, LOC100790110, LOC100800050, LOC100777867
  Homologues of IDH (NAD) c (LOC_OS01G16900.1) = any of LOC100781465, LOC100811326
Next: step 4

Step 4: 2-oxoglutarate + coA-SH + NAD+ => succinyl-CoA + CO2 + NADH + H+
Equation: 2OG + CoA-SH + NAD+ → SUCC-CoA + CO2 + NADH + H+
Takes place in: mitochondrial matrix
Catalyst: OGDH complex, obsolete oxoglutarate dehydrogenase (NAD+) activity (EC 1.2.1.105)
Where:
  SUCC-CoA = succinyl-CoA(5-)
  OGDH complex = complex of Homologues of 2-oxoglutarate dehydrogenase E1 component putative 2, Homologues of 2-oxoglutarate dehydrogenase E2 component putative, Homologues of LPDE3-1 (LOC_OS01G22520.1)
  Homologues of 2-oxoglutarate dehydrogenase E1 component putative 2 = any of LOC100781680, LOC100816277, LOC100786978
  Homologues of 2-oxoglutarate dehydrogenase E2 component putative = any of LOC100799149, LOC100813488
  Homologues of LPDE3-1 (LOC_OS01G22520.1) = any of LPDE3-1 (LOC_OS01G22520.1) (LOC547523), LPDE3-1 (LOC_OS01G22520.1) (LOC100788043)
Next: step 5

Step 5: succinyl-CoA + ADP + orthophosphate => succinate + ATP + CoA-SH
Equation: SUCC-CoA + ADP + Pi → SUCCA + ATP + CoA-SH
Takes place in: mitochondrial matrix
Catalyst: SCS dimer, succinate-CoA ligase (ADP-forming) activity (EC 6.2.1.5)
Where:
  SUCCA = succinate(2-)
  SCS dimer = complex of Homologues of SCS alpha (LOC_OS07G38970.1), Homologues of SCS beta (LOC_OS02G40830.1)
  Homologues of SCS alpha (LOC_OS07G38970.1) = any of LOC100815484, LOC100782001
  Homologues of SCS beta (LOC_OS02G40830.1) = any of LOC100527938, LOC100790952
Next: step 6

Step 6: succinate + ubiquinone => fumarate + ubiquinol
Equation: SUCCA [mitochondrial matrix] + CoQ [mitochondrial inner membrane] → FUMA [mitochondrial matrix] + QH2 [mitochondrial inner membrane]
Catalyst: SDH complex [mitochondrial inner membrane], succinate dehydrogenase (quinone) activity (EC 1.3.5.1)
Where:
  CoQ = coenzyme Q10
  FUMA = fumarate(2-)
  QH2 = ubiquinol
  SDH complex = complex of Homologues of SDH1 (LOC_OS07G04240.1), Homologues of SDH2-1 (LOC_OS08G02640.1), Ghost homologue of SDH3 subunits, Ghost homologue of SDH4 (LOC_Os01g70980)
  Homologues of SDH1 (LOC_OS07G04240.1) = any of LOC100802169, LOC100818379, LOC100803020
  Homologues of SDH2-1 (LOC_OS08G02640.1) = any of LOC100815377, GLYMA_16G066200
Next: step 7

Step 7: fumarate + H2O <=> malate
Equation: FUMA + H2O → MAL
Takes place in: mitochondrial matrix
Catalyst: Homologues of FUM1 (LOC_Os03g21950.1), fumarate hydratase activity (EC 4.2.1.2)
Where:
  MAL = (S)-malate(2-)
  Homologues of FUM1 (LOC_Os03g21950.1) = any of LOC100810850, LOC100813552, LOC100819617
Next: step 8, step 9

Step 8: malate + NAD+ <=> oxaloacetate + NADH + H+
Equation: MAL + NAD+ → OA + NADH + H+
Takes place in: mitochondrial matrix
Catalyst: Homologues of MDH1 (LOC_OS01G46070.1), L-malate dehydrogenase (NAD+) activity (EC 1.1.1.37)
Where:
  Homologues of MDH1 (LOC_OS01G46070.1) = any of MDH-1, LOC100777296
Next: step 1

Step 9: MAL [mitochondrial matrix]->PYR [mitochondrial matrix]
Equation: MAL + NAD+ → PYR + NADH + H+ + CO2
Takes place in: mitochondrial matrix
Catalyst: Malate dehydrogenase (decarboxylating), malate dehydrogenase (decarboxylating) (NAD+) activity (EC 1.1.1.39)
Where:
  PYR = pyruvate
  Malate dehydrogenase (decarboxylating) = any of Homologues of Malate dehydrogenase (decarboxylating) (LOC_Os10g35960), LOC100799344
  Homologues of Malate dehydrogenase (decarboxylating) (LOC_Os10g35960) = any of LOC100795823, LOC100811081, LOC100775394, LOC100806545

Participating genes (36): GLYMA_16G066200, LOC100499624, LOC100499625, LOC100527938, LOC100775394, LOC100777296, LOC100777867, LOC100778831, LOC100781418, LOC100781465, LOC100781680, LOC100782001, LOC100786978, LOC100788043, LOC100790110, LOC100790952, LOC100795823, LOC100799149, LOC100799344, LOC100800050, LOC100802169, LOC100803020, LOC100806545, LOC100810850, LOC100811081, LOC100811326, LOC100811955, LOC100813488, LOC100813552, LOC100815377, LOC100815484, LOC100816277, LOC100818379, LOC100819617, LOC547523, MDH-1